Pentose phosphate pathway in unclassified Erysipelotrichaceae (metagenomic species pangenome msp_0973)
Subsystem of Gut microbiome atlas model msp_0973, a genome-scale metabolic model of unclassified Erysipelotrichaceae (metagenomic species pangenome msp_0973). It holds 16 reactions.
The model file names no subsystems; reactions are grouped by the subsystem or pathway that their identifiers have in BiGG, VMH, KEGG or MetaCyc, so a group may be only a fragment of its pathway.

reaction | equation | compartment | EC | gene rule | PMID
rxn00772: ATP:D-ribose 5-phosphotransferase | ATP + D-Ribose → ADP + ribose-5-phosphate | cytosol | 2.7.1.15 | - | -
rxn00770: ATP:D-ribose-5-phosphate pyrophosphotransferase | ATP + ribose-5-phosphate → AMP + PRPP | cytosol | 2.7.6.1 | - | -
rxn00777: D-Ribose-5-phosphate ketol-isomerase | ribose-5-phosphate ⇌ D-Ribulose5-phosphate | cytosol | 5.3.1.6 | - | -
rxn01116: D-Ribulose-5-phosphate 3-epimerase | D-Ribulose5-phosphate ⇌ D-Xylulose5-phosphate | cytosol | 5.1.3.1 | - | -
rxn00778: D-Ribose 1,5-phosphomutase | Ribose 1-phosphate ⇌ ribose-5-phosphate | cytosol | 5.4.2.2, 5.4.2.7 | - | -
rxn01108: beta-D-Glucose:NAD+ 1-oxoreductase | NAD + beta-D-Glucose ⇌ NADH + H+ + Gluconolactone | cytosol | 1.1.1.47 | - | -
rxn01107: D-Glucono-1,5-lactone lactonohydrolase | H2O + Gluconolactone → H+ + GLCN | cytosol | 3.1.1.17 | - | -
rxn01109: beta-D-Glucose:NADP+ 1-oxoreductase | NADP + beta-D-Glucose ⇌ NADPH + H+ + Gluconolactone | cytosol | 1.1.1.47 | - | -
rxn01123: ATP:2-dehydro-3-deoxy-D-gluconate 6-phosphotransferase | ATP + 2-keto-3-deoxygluconate → ADP + 2-Keto-3-deoxy-6-phosphogluconate | cytosol | 2.7.1.45 | - | -
rxn03884: 2-dehydro-3-deoxy-D-gluconate-6-phosphate | 2-Keto-3-deoxy-6-phosphogluconate ⇌ Pyruvate + Glyceraldehyde3-phosphate | cytosol | 4.1.2.14 | - | -
rxn00784: 2-Deoxy-D-ribose-5-phosphate acetaldehyde-lyase | deoxyribose-5-phosphate ⇌ Acetaldehyde + Glyceraldehyde3-phosphate | cytosol | 4.1.2.4 | - | -
rxn01200: Sedoheptulose-7-phosphate:D-glyceraldehyde-3-phosphate | Glyceraldehyde3-phosphate + Sedoheptulose7-phosphate → ribose-5-phosphate + D-Xylulose5-phosphate | cytosol | 2.2.1.1 | - | -
rxn01476: 6-Phospho-D-glucono-1,5-lactone lactonohydrolase | H2O + 6-phospho-D-glucono-1-5-lactone → H+ + 6-Phospho-D-gluconate | cytosol | 3.1.1.31 | - | -
rxn01986: 2-Deoxy-D-ribose 1-phosphate 1,5-phosphomutase | deoxyribose-1-phosphate ⇌ deoxyribose-5-phosphate | cytosol | 5.4.2.7 | - | -
rxn01987: Deoxyribokinase | ADP + deoxyribose-5-phosphate ⇌ ATP + Thyminose | cytosol | 2.7.1.15 | - | -
rxn08647: glycerate kinase | ATP + Glycerate → ADP + 2-Phospho-D-glycerate | cytosol | 2.7.1.31 | - | -